One subsystem of Kluyveromyces_lactis (Yeast-Species-GEMs, models), a genome-scale metabolic model of Kluyveromyces lactis: 12 reactions and 27 genes.

- ATP [cytoplasm] + H2O [cytoplasm] => ADP [cytoplasm] + H+ [extracellular] + phosphate [cytoplasm]. ATPase, cytosolic (EC 3.6.1.5, 3.6.3.6), encoded by YND1.
- farnesyl diphosphate + ferroheme b + H2O => diphosphate + heme o in the mitochondrion. Heme O synthase (EC 2.5.1.-), encoded by COX10.
- diphosphate + H2O => H+ + 2 phosphate in the cytoplasm. inorganic diphosphatase (EC 3.6.1.1), encoded by IPP1.
- diphosphate + H2O => H+ + 2 phosphate in the mitochondrion. inorganic diphosphatase (EC 3.6.1.1), encoded by PPA2.
- succinate + ubiquinone-6 <=> fumarate + ubiquinol-6 in the mitochondrion. succinate dehydrogenase (ubiquinone-6) (EC 1.3.5.1), encoded by (KLLA0_D18117g and YJL045W and SDH3 and SDH2) or (KLLA0_D18117g and SDH3 and SDH1 and SDH2) or (SHH4 and YJL045W and SDH3 and SDH2).
- ATP [cytoplasm] + H+ [cytoplasm] + H2O [cytoplasm] => ADP [cytoplasm] + 2 H+ [Golgi] + phosphate [cytoplasm]. V-ATPase, Golgi (EC 3.1.-.-, 3.6.3.14), encoded by VMA2 and VMA1 and VMA3 and VMA8 and VMA7 and VMA16 and VMA10 and VMA5 and VMA6 and STV1 and VMA4 and VMA11 and VMA13.
- ATP [cytoplasm] + H+ [cytoplasm] + H2O [cytoplasm] => ADP [cytoplasm] + 2 H+ [vacuole] + phosphate [cytoplasm]. V-ATPase, vacuole (EC 3.1.-.-, 3.6.3.14), encoded by VMA2 and VMA1 and VMA3 and VMA8 and VMA7 and VMA16 and VMA10 and VMA5 and VMA6 and VPH1 and VMA4 and VMA11 and VMA13.
- acetyl-CoA + ACP1 <=> acetyl-ACP + CoA in the mitochondrion. acetyl-CoA ACP transacylase, encoded by ACP1.
- acetyl-ACP + carboxyacetyl-ACP + H+ => CO2 + ACP1 + acetoacetyl-ACP in the mitochondrion. B-ketoacyl-ACP synthase (acetoacetyl-ACP) (EC 2.3.1.41), encoded by CEM1 and ACP1.
- malonyl-CoA + ACP1 <=> carboxyacetyl-ACP + CoA in the mitochondrion. malonyl-CoA-ACP transacylase (EC 2.3.1.39), encoded by ACP1 and MCT1.
- carboxyacetyl-ACP + H+ + butanoyl-ACP => CO2 + ACP1 + 3-oxo-hexanoyl-ACP in the mitochondrion. B-ketoacyl-ACP synthase (3-oxo-hexanoyl-ACP) (EC 2.3.1.41), encoded by CEM1 and ACP1.
- carboxyacetyl-ACP + H+ + hexanoyl-ACP => CO2 + ACP1 + 3-oxo-octanoyl-ACP in the mitochondrion. B-ketoacyl-ACP synthase (3-oxo-octanoyl-ACP) (EC 2.3.1.41), encoded by CEM1 and ACP1.

Subsystem: Oxidative phosphorylation